Lipoprotein biosynthesis (N-acyl transfer) in Thioalkalivibrio halophilus

Class: Protein modification. Proteins placed by automatic annotation (unreviewed entries).

Member: apolipoprotein N-acyltransferase (EC 2.3.1.269). Genes: lnt (B1A74_11270, A0A1V2ZW87)
  N-terminal S-1,2-diacyl-sn-glyceryl-L-cysteinyl-[lipoprotein] + a glycerophospholipid = N-acyl-S-1,2-diacyl-sn-glyceryl-L-cysteinyl-[lipoprotein] + a 2-acyl-sn-glycero-3-phospholipid + H(+) [RHEA:48228]
